# Exopolysaccharide biosynthesis - Kordia antarctica
KEGG pathway kan00543
Organism: Kordia antarctica (Prokaryotes > Bacteria > Bacteroidota > Kordia)
Genes are placed on KEGG's reference pathway by orthology. The organism may not use every step.
Class: Metabolism > Glycan biosynthesis and metabolism

Extracellular polysaccharides or exopolysaccharides (EPS) are diverse macromolecules synthesized by microorganisms and secreted into the surrounding environment. Major parts of biofilms for bacterial communities are formed by exopolysaccharides, such as colonic acid, alginate, Psl polysaccharide, poly-N-acetyl-glucosamine and vibrio polysaccharide. Other examples of EPSs include amylovoran and stewartan in plant-pathogenic bacteria, as well as industrially used xanthan.

## Genes
- patA_1 (IMCC3317_09600): Peptidoglycan O-acetyltransferase [K19294]
- patA_2 (IMCC3317_28480): Peptidoglycan O-acetyltransferase [K19294]
- IMCC3317_09580: hypothetical protein [K19293]
- IMCC3317_28390: hypothetical protein [K16558; EC 2.-.-.-]
